Organism: Zostera marina
Source: PlantRegMap
Method: promoter scan with the factor's binding motif, no further support

Genes with the motif in their promoter (179):
Zosma103g00420, Zosma107g00870, Zosma107g00880, Zosma10g00890, Zosma10g01130, Zosma113g00610, Zosma114g00890, Zosma116g00210, Zosma116g00220, Zosma117g00110, Zosma117g00120, Zosma118g00280, Zosma118g00290, Zosma118g00540, Zosma119g00170, Zosma119g00230, Zosma119g00270, Zosma120g00040, Zosma121g00390, Zosma122g00150, Zosma122g00180, Zosma127g00050, Zosma129g00200, Zosma13g00400, Zosma13g01310,
Zosma140g00050, Zosma140g00240, Zosma144g00140, Zosma144g00370, Zosma160g00060, Zosma160g00390, Zosma165g00420, Zosma167g00040, Zosma16g01030, Zosma170g00460, Zosma172g00090, Zosma178g00230, Zosma17g00080, Zosma17g01090, Zosma189g00250, Zosma189g00340, Zosma189g00500, Zosma189g00550, Zosma197g00110, Zosma1g00110, Zosma1g03440, Zosma200g00090, Zosma201g00060, Zosma202g00080, Zosma202g00260,
Zosma207g00130, Zosma209g00040, Zosma20g01090, Zosma20g01150, Zosma21g00510, Zosma21g00560, Zosma21g00570, Zosma21g00610, Zosma225g00130, Zosma22g00570, Zosma22g01280, Zosma240g00230, Zosma24g00390, Zosma24g00470, Zosma24g00500, Zosma24g01140, Zosma252g00190, Zosma255g00080, Zosma25g00180, Zosma25g01450, Zosma265g00170, Zosma26g00270, Zosma26g00910, Zosma27g00580, Zosma27g00610,
Zosma27g00730, Zosma281g00050, Zosma283g00080, Zosma283g00090, Zosma287g00130, Zosma289g00310, Zosma28g00900, Zosma29g00040, Zosma29g00760, Zosma29g00920, Zosma2g01540, Zosma2g01650, Zosma306g00260, Zosma306g00270, Zosma317g00110, Zosma320g00070, Zosma32g00260, Zosma32g00380, Zosma330g00110, Zosma33g00510, Zosma34g00920, Zosma35g00680, Zosma372g00120, Zosma379g00140, Zosma38g00140,
Zosma38g00250, Zosma391g00160, Zosma393g00110, Zosma3g00170, Zosma3g00350, Zosma3g00360, Zosma40g00270, Zosma410g00010, Zosma41g00220, Zosma41g01050, Zosma427g00130, Zosma43g00060, Zosma43g00070, Zosma43g00460, Zosma44g00850, Zosma44g00860, Zosma44g01110, Zosma46g00180, Zosma477g00160, Zosma48g00090, Zosma48g00100, Zosma49g00250, Zosma4g00550, Zosma4g00560, Zosma50g00630,
Zosma52g00060, Zosma52g00620, Zosma52g01230, Zosma52g01420, Zosma532g00020, Zosma53g00060, Zosma53g00230, Zosma53g00630, Zosma54g00830, Zosma54g01170, Zosma55g00460, Zosma56g00220, Zosma56g00880, Zosma56g00990, Zosma56g01570, Zosma58g00080, Zosma5g00200, Zosma5g00750, Zosma5g01320, Zosma5g02380, Zosma65g00840, Zosma65g01100, Zosma67g00060, Zosma67g00180, Zosma67g00560,
Zosma68g00720, Zosma69g00170, Zosma69g00800, Zosma6g00390, Zosma6g00400, Zosma6g01280, Zosma6g01830, Zosma6g01840, Zosma6g01900, Zosma74g00170, Zosma74g00210, Zosma75g00020, Zosma77g00410, Zosma77g00820, Zosma77g00850, Zosma7g00540, Zosma7g01150, Zosma84g00030, Zosma862g00010, Zosma86g00380, Zosma88g00530, Zosma89g01270, Zosma92g00810, Zosma93g00740, Zosma95g00570,
Zosma97g00420, Zosma97g00790, Zosma99g00600, Zosma9g01190

Regulon: Zosma159g00120 targets
